Organism: Evtepia gabavorous. Proteins placed by automatic annotation (unreviewed entries).

Sub-pathway: 2-oxobutanoate from L-threonine
Step 1 of 1: threonine ammonia-lyase (EC 4.3.1.19). Genes: DV520_03270 (A0A3E2B5P7)
  L-threonine = 2-oxobutanoate + NH4(+) [RHEA:22108]

Sub-pathway: L-isoleucine from 2-oxobutanoate
Step 1 of 4: acetolactate synthase (EC 2.2.1.6). Genes: DV520_07045 (A0A3E2B3D2), ilvB (DV520_07040, A0A3E2B3H8)
  2 pyruvate + H(+) = (2S)-2-acetolactate + CO2 [RHEA:25249]
Step 2 of 4: ketol-acid reductoisomerase (NADP(+)) (EC 1.1.1.86); ketol-acid reductoisomerase [NAD(P)(+)] (EC 1.1.1.383). Genes: ilvC (DV520_07050, A0A3E2B3B9)
  (2R)-2,3-dihydroxy-3-methylbutanoate + NADP(+) = (2S)-2-acetolactate + NADPH + H(+) [RHEA:22068]
  (2R,3R)-2,3-dihydroxy-3-methylpentanoate + NADP(+) = (S)-2-ethyl-2-hydroxy-3-oxobutanoate + NADPH + H(+) [RHEA:13493]
Step 3 of 4: dihydroxy-acid dehydratase (EC 4.2.1.9). Genes: ilvD (DV520_07075, A0A3E2B3I5)
  (2R,3R)-2,3-dihydroxy-3-methylpentanoate = (S)-3-methyl-2-oxopentanoate + H2O [RHEA:27694]
  (2R)-2,3-dihydroxy-3-methylbutanoate = 3-methyl-2-oxobutanoate + H2O [RHEA:24809]
Step 4 of 4: branched-chain-amino-acid transaminase (EC 2.6.1.42). Genes: DV520_07080 (A0A3E2B3C9)
  L-isoleucine + 2-oxoglutarate = (S)-3-methyl-2-oxopentanoate + L-glutamate [RHEA:24801]
  L-valine + 2-oxoglutarate = 3-methyl-2-oxobutanoate + L-glutamate [RHEA:24813]
  L-leucine + 2-oxoglutarate = 4-methyl-2-oxopentanoate + L-glutamate [RHEA:18321]

Pathway: L-isoleucine biosynthesis (amino-acid biosynthesis) in Evtepia gabavorous.
